Protein modification > glycosylation > N-linked glycosylation > dolichol-phosphate biosynthesis > dolichol kinase (DOK)
Elaeis guineensis, MapMan bin assignment (PLAZA 5.0)

Identifier: 18.1.1.1.4
Parent bin: Protein modification > glycosylation > N-linked glycosylation > dolichol-phosphate biosynthesis

Genes assigned to this bin (2):
- p5.00_sc00134_p0025
- p5.00_sc00017_p0230
